EMBL GEMs Coleofasciculus chthonoplastes PCC 7420: Oxidative Phosphorylation
Organism: Coleofasciculus chthonoplastes PCC 7420
12 reactions and 33 genes.
The model file names no subsystems; reactions are grouped by the subsystem or pathway that their identifiers have in BiGG, VMH, KEGG or MetaCyc, so a group may be only a fragment of its pathway.

1. Calcium transport via ABC system, EC 3.6.3.8
   ATP [cytosol] + H2O [cytosol] + Calcium [extracellular space] => ADP [cytosol] + Calcium [cytosol] + H+ [cytosol] + Phosphate [cytosol]
   Genes: WP_006100642.1

2. Cytochrome c oxidase, synechocystis (2 protons)
   4 H+ [cytosol] + 0.5 O2 [periplasm] + 2 Ferrocytochrome c6 [periplasm] => 2 H+ [periplasm] + H2O [periplasm] + 2 Ferricytochrome c6 [periplasm]
   Genes: WP_006101654.1 and WP_006102252.1 and WP_006102279.1

3. Glucose dehydrogenase (ubiquinone-8 as acceptor) (periplasm)
   Ubiquinone-8 [cytosol] + D-Glucose [periplasm] + H2O [periplasm] => Ubiquinol-8 [cytosol] + D-Gluconate [periplasm] + H+ [periplasm]
   Genes: WP_006104631.1

4. NADH dehydrogenase (ubiquinone-8 )
   H+ + NADH + Ubiquinone-8 => NAD+ + Ubiquinol-8  (cytosol)
   Genes: WP_006101703.1 or WP_006101991.1

5. NADH dehydrogenase (demethylmenaquinone-8 & 2.8 protons), EC 1.6.5.3
   2-Demethylmenaquinone 8 [cytosol] + 3.8 H+ [cytosol] + NADH [cytosol] => 2-Demethylmenaquinol 8 [cytosol] + NAD+ [cytosol] + 2.8 H+ [extracellular space]

6. NADPH Quinone Reductase (Ubiquinone-8)
   H+ + NADPH + Ubiquinone-8 => NADP+ + Ubiquinol-8  (cytosol)
   Genes: WP_006098898.1

7. NAD transhydrogenase, EC 1.6.1.3
   NAD+ + NADPH => NADH + NADP+  (cytosol)
   Genes: (WP_006105018.1 and WP_006105129.1) or (WP_006105018.1 and WP_006105100.1 and WP_006105129.1)

8. Succinate dehydrogenase (irreversible)
   Ubiquinone-8 + Succinate => Fumarate + Ubiquinol-8  (cytosol)
   Genes: WP_006103981.1 and WP_044207168.1

9. Thioredoxin reductase (NADPH), EC 1.8.1.9
   H+ + NADPH + Oxidized thioredoxin => NADP+ + Reduced thioredoxin  (cytosol)
   Genes: WP_006100644.1 or WP_006105874.1

10. Cytochrome oxidase bd (plastocianine-8  2 protons) (periplasm)
   0.5 O2 + Plastoquinol => H2O + Plastoquinone  (periplasm)
   Genes: WP_006104577.1 and WP_006104650.1

11. NAD(P)H dehydrogenase (plastoquinone-8 & 3 protons) (periplasm)
   4 H+ [cytosol] + NADPH [cytosol] + Plastoquinone [periplasm] => NADP+ [cytosol] + 3 H+ [periplasm] + Plastoquinol [periplasm]
   Genes: (WP_006098241.1 and WP_006101685.1 and WP_006101690.1 and WP_006101991.1 and WP_006102245.1 and WP_006103872.1 and WP_006105004.1 and WP_006105031.1 and WP_006105071.1 and WP_006105144.1 and WP_006106404.1 and WP_044207783.1 and WP_044209341.1 and WP_044209505.1 and WP_044209508.1 and WP_071777272.1) or (WP_006101620.1 and WP_006101685.1 and WP_006101690.1 and WP_006101991.1 and WP_006102245.1 and WP_006103872.1 and WP_006105004.1 and WP_006105031.1 and WP_006105071.1 and WP_006105144.1 and WP_006106404.1 and WP_044207783.1 and WP_044209341.1 and WP_044209505.1 and WP_044209508.1 and WP_071777272.1)

12. NAD(P)H dehydrogenase (plastoquinone-8 & 3 protons) (periplasm)
   4 H+ [cytosol] + NADH [cytosol] + Plastoquinone [periplasm] => NAD+ [cytosol] + 3 H+ [periplasm] + Plastoquinol [periplasm]
   Genes: (WP_006098241.1 and WP_006101685.1 and WP_006101690.1 and WP_006101991.1 and WP_006102245.1 and WP_006103872.1 and WP_006105004.1 and WP_006105031.1 and WP_006105071.1 and WP_006105144.1 and WP_006106404.1 and WP_044207783.1 and WP_044209341.1 and WP_044209505.1 and WP_044209508.1 and WP_071777272.1) or (WP_006101620.1 and WP_006101685.1 and WP_006101690.1 and WP_006101991.1 and WP_006102245.1 and WP_006103872.1 and WP_006105004.1 and WP_006105031.1 and WP_006105071.1 and WP_006105144.1 and WP_006106404.1 and WP_044207783.1 and WP_044209341.1 and WP_044209505.1 and WP_044209508.1 and WP_071777272.1)

Genes: WP_006100642.1, WP_006101654.1, WP_006102252.1, WP_006102279.1, WP_006104577.1, WP_006104650.1, WP_006104631.1, WP_006101703.1, WP_006101991.1, WP_006098898.1, WP_006105018.1, WP_006105129.1, WP_006105100.1, WP_006098241.1, WP_006101685.1, WP_006101690.1, WP_006102245.1, WP_006103872.1, WP_006105004.1, WP_006105031.1, WP_006105071.1, WP_006105144.1, WP_006106404.1, WP_044207783.1, WP_044209341.1, WP_044209505.1, WP_044209508.1, WP_071777272.1, WP_006101620.1, WP_006103981.1, WP_044207168.1, WP_006100644.1, WP_006105874.1